# Proximal tubule bicarbonate reclamation - Bison bison bison (American bison)
KEGG pathway bbis04964
Organism: Bison bison bison (American bison) (Eukaryotes > Animals > Mammals > Artiodactyla)
Projected from a reference pathway through KEGG orthologs, so not all of it need apply to this organism.
Class: Organismal Systems > Excretory system

Genes
- MDH1 (105005335): malate dehydrogenase, cytoplasmic [K00025; EC 1.1.1.37]
- GLUD1 (104998988): LOW QUALITY PROTEIN: glutamate dehydrogenase 1, mitochondrial [K00261; EC 1.4.1.3]
- GLS2 (104988087): glutaminase liver isoform, mitochondrial isoform X1 [K01425; EC 3.5.1.2]
- GLS (105003592): glutaminase kidney isoform, mitochondrial isoform X1 [K01425; EC 3.5.1.2]
- FXYD2 (104981353): sodium\/potassium-transporting ATPase subunit gamma isoform X1 [K01538]
- ATP1A1 (104981569): sodium/potassium-transporting ATPase subunit alpha-1 [K01539; EC 7.2.2.13]
- ATP1A2 (104993565): sodium/potassium-transporting ATPase subunit alpha-2 [K01539; EC 7.2.2.13]
- ATP1A4 (104993570): sodium/potassium-transporting ATPase subunit alpha-4 [K01539; EC 7.2.2.13]
- ATP1A3 (105005136): sodium/potassium-transporting ATPase subunit alpha-3 [K01539; EC 7.2.2.13]
- ATP1B1 (104986224): sodium/potassium-transporting ATPase subunit beta-1 [K01540]
- ATP1B2 (104990897): sodium/potassium-transporting ATPase subunit beta-2 [K01540]
- ATP1B3 (105001777): sodium/potassium-transporting ATPase subunit beta-3 isoform X1 [K01540]
- 105005290: protein ATP1B4-like isoform X1 [K01540]
- PCK2 (104982022): phosphoenolpyruvate carboxykinase [GTP], mitochondrial [K01596; EC 4.1.1.32]
- PCK1 (104989962): LOW QUALITY PROTEIN: phosphoenolpyruvate carboxykinase, cytosolic [GTP] [K01596; EC 4.1.1.32]
- AQP1 (104980471): aquaporin-1 [K09864]
- SLC9A3 (105000989): sodium\/hydrogen exchanger 3 [K12040]
- SLC4A4 (104987962): electrogenic sodium bicarbonate cotransporter 1 isoform X1 [K13575]
- SLC38A3 (104997188): sodium-coupled neutral amino acid transporter 3 [K13576]
- SLC25A10 (105000586): mitochondrial dicarboxylate carrier [K13577]
- CA2 (104993104): carbonic anhydrase 2 [K18245; EC 4.2.1.1]
- CA4 (105004059): carbonic anhydrase 4 isoform X1 [K18246; EC 4.2.1.1]
